MapMan bin: Coenzyme metabolism > iron-sulfur cluster assembly machinery > plastidial SUF system > transfer phase
Species: Cucumis sativus
Database: MapMan bin assignment (MapMan store resource 536)
Identifier: 7.11.1.2
Parent bin: Coenzyme metabolism > iron-sulfur cluster assembly machinery > plastidial SUF system
Child terms with annotated genes: Coenzyme metabolism > iron-sulfur cluster assembly machinery > plastidial SUF system > transfer phase > scaffold protein (SUF-A) (1); Coenzyme metabolism > iron-sulfur cluster assembly machinery > plastidial SUF system > transfer phase > scaffold protein (NFU1/2/3) (2); Coenzyme metabolism > iron-sulfur cluster assembly machinery > plastidial SUF system > transfer phase > scaffold protein (HCF101) (1); Coenzyme metabolism > iron-sulfur cluster assembly machinery > plastidial SUF system > transfer phase > assembly factor (COG0354p/IBA57.2) (1)

Coenzyme metabolism > iron-sulfur cluster assembly machinery > plastidial SUF system > transfer phase > scaffold protein (SUF-A) (1):
csav3_6g042270

Coenzyme metabolism > iron-sulfur cluster assembly machinery > plastidial SUF system > transfer phase > scaffold protein (NFU1/2/3) (2):
csav3_2g008550, csav3_5g029830

Coenzyme metabolism > iron-sulfur cluster assembly machinery > plastidial SUF system > transfer phase > scaffold protein (HCF101) (1):
csav3_1g030840

Coenzyme metabolism > iron-sulfur cluster assembly machinery > plastidial SUF system > transfer phase > assembly factor (COG0354p/IBA57.2) (1):
csav3_6g037480
